A KEGG organism pathway
Organism: Halopseudomonas sp. SMJS2 (Prokaryotes > Bacteria > other Gammaproteobacteria > Halopseudomonas)
Genes are placed on KEGG's reference pathway by orthology. The organism may not use every step.

Reactions:
  Acrylic acid => Propenoyl-CoA. Acetyl-CoA + Acrylic acid <=> Acetate + Propenoyl-CoA (R05509, EC 2.8.3.12). Catalysed by glutaconate CoA-transferase, subunit A: QAO71_14940; glutaconate CoA-transferase, subunit B: QAO71_14935.
  Acrylamide => Acrylic acid. Acrylic acid + Ammonia <=> Acrylamide + H2O (R05551, EC 3.5.1.4). Catalysed by amidase: QAO71_00040.
  2-Phenylacetamide => Phenylacetic acid. 2-Phenylacetamide + H2O <=> Phenylacetic acid + Ammonia (R02540, EC 3.5.1.4). Catalysed by amidase: QAO71_00040.

Other genes on the map:
  QAO71_12590: ketoacid CoA transferase [K28229; EC 4.1.-.-]

Name of this pathway: Styrene degradation - Halopseudomonas sp. SMJS2
KEGG pathway hasm00643
Class: Metabolism > Xenobiotics biodegradation and metabolism
